MapMan bin: Protein modification > ADP-ribosylation
Species: Physcomitrium patens
Database: MapMan bin assignment (MapMan store resource 542)
Identifier: 18.5
Parent bin: Protein modification
Child terms with annotated genes: Protein modification > ADP-ribosylation > protein ADP-ribosyltransferase (PARP) (4); Protein modification > ADP-ribosylation > poly(ADP-ribose) glycohydrolase (PARG) (2)

Protein modification > ADP-ribosylation > protein ADP-ribosyltransferase (PARP) (4):
- pp3c1_22640v3.1
- pp3c22_13240v3.1
- pp3c8_13220v3.1
- pp3c8_17220v3.1

Protein modification > ADP-ribosylation > poly(ADP-ribose) glycohydrolase (PARG) (2):
pp3c3_12290v3.1, pp3c4_17510v3.1
